Organism: Streptomyces xanthii. Proteins placed by automatic annotation (unreviewed entries).

Sub-pathway: protein N(6)-(lipoyl)lysine from octanoyl-[acyl-carrier-protein]
Step 1 of 2: lipoyl(octanoyl) transferase (EC 2.3.1.181). Genes: lipB (IAG42_25645, A0A7H1BD28)
  octanoyl-[ACP] + L-lysyl-[protein] = N(6)-octanoyl-L-lysyl-[protein] + holo-[ACP] + H(+) [RHEA:17665]
Step 2 of 2: lipoyl synthase (EC 2.8.1.8). Genes: lipA (IAG42_25640, A0A7H1BD27)
  [[Fe-S] cluster scaffold protein carrying a second [4Fe-4S](2+) cluster] + N(6)-octanoyl-L-lysyl-[protein] + 2 oxidized [2Fe-2S]-[ferredoxin] + 2 S-adenosyl-L-methionine + 4 H(+) = [[Fe-S] cluster scaffold protein] + N(6)-[(R)-dihydrolipoyl]-L-lysyl-[protein] + 4 Fe(3+) + 2 hydrogen sulfide + 2 5'-deoxyadenosine + 2 L-methionine + 2 reduced [2Fe-2S]-[ferredoxin] [RHEA:16585]

Pathway: protein lipoylation via endogenous pathway (protein modification) in Streptomyces xanthii.
